Pathway: Lysine degradation - Klebsiella michiganensis E718
KEGG pathway koe00310
Organism: Klebsiella michiganensis E718 (Prokaryotes > Bacteria > Enterobacteria > Klebsiella)
Derived from the reference map by orthology, which does not show that the pathway is active here.
Class: Metabolism > Amino acid metabolism

## Lysine degradation, bacteria, L-lysine => succinate (module M00956, partly present)
1) L-Lysine => Cadaverine. L-Lysine <=> Cadaverine + CO2 (R00462, EC 4.1.1.18). Catalysed by lysine decarboxylase: A225_1471.
2) Cadaverine => 5-Aminopentanal. Cadaverine + 2-Oxoglutarate <=> 5-Aminopentanal + L-Glutamate (R12214, EC 2.6.1.82). Catalysed by putrescine aminotransferase: A225_5093.
3) 5-Aminopentanal => 5-Aminopentanoate. 5-Aminopentanal + NAD+ + H2O <=> 5-Aminopentanoate + NADH + H+ (R12215, EC 1.2.1.19). Catalysed by aminobutyraldehyde dehydrogenase: A225_2819.
4) 5-Aminopentanoate <=> 5-Oxopentanoate. Reaction R02274. No gene is listed for this step.
5) 5-Oxopentanoate <=> Glutarate. 5-Oxopentanoate + NAD+ + H2O <=> Glutarate + NADH + H+ (R02401, EC 1.2.1.20). Catalysed by succinate-semialdehyde dehydrogenase / glutarate-semialdehyde dehydrogenase: A225_0698, A225_1082.
6) Glutarate + 2-Oxoglutarate => (S)-2-Hydroxyglutarate + Succinate. Reaction R12216. No gene is listed for this step.
7) (S)-2-Hydroxyglutarate => 2-Oxoglutarate. Reaction R12217. No gene is listed for this step.

## Further reactions
Crotonoyl-CoA => (S)-3-Hydroxybutanoyl-CoA. (S)-3-Hydroxybutanoyl-CoA <=> Crotonoyl-CoA + H2O (R03026, EC 4.2.1.17). Catalysed by enoyl-CoA hydratase: A225_2759; 3-hydroxyacyl-CoA dehydrogenase / enoyl-CoA hydratase / 3-hydroxybutyryl-CoA epimerase: A225_4233; 3-hydroxyacyl-CoA dehydrogenase / enoyl-CoA hydratase / 3-hydroxybutyryl-CoA epimerase / enoyl-CoA isomerase: A225_0216.
(S)-3-Hydroxybutanoyl-CoA <=> Acetoacetyl-CoA. (S)-3-Hydroxybutanoyl-CoA + NAD+ <=> Acetoacetyl-CoA + NADH + H+ (R01975, EC 1.1.1.35). Catalysed by 3-hydroxyacyl-CoA dehydrogenase / enoyl-CoA hydratase / 3-hydroxybutyryl-CoA epimerase: A225_4233; 3-hydroxyacyl-CoA dehydrogenase / enoyl-CoA hydratase / 3-hydroxybutyryl-CoA epimerase / enoyl-CoA isomerase: A225_0216.
Acetoacetyl-CoA => Acetyl-CoA. 2 Acetyl-CoA <=> CoA + Acetoacetyl-CoA (R00238, EC 2.3.1.9). Catalysed by acetyl-CoA C-acetyltransferase: A225_4827, A225_4874.
L-Lysine <=> D-Lysine (R00460, EC 5.1.1.10). Catalysed by amino-acid racemase: A225_4810.
2-Oxoadipate => (R)-2-Hydroxyglutarate. 2-Oxoadipate + Oxygen <=> (R)-2-Hydroxyglutarate + CO2 (R13011, EC 1.13.11.93). Catalysed by 2-oxoadipate dioxygenase/decarboxylase: A225_2795.
(R)-2-Hydroxyglutarate <=> 2-Oxoglutarate (R13036, EC 1.1.-.-). Catalysed by (R)-2-hydroxyglutarate dehydrogenase: A225_3446.
[Dihydrolipoyllysine-residue succinyltransferase] S-glutaryldihydrolipoyllysine => Glutaryl-CoA. Glutaryl-CoA + Enzyme N6-(dihydrolipoyl)lysine <=> CoA + [Dihydrolipoyllysine-residue succinyltransferase] S-glutaryldihydrolipoyllysine (R02571, EC 2.3.1.61). Catalysed by 2-oxoglutarate dehydrogenase E2 component (dihydrolipoamide succinyltransferase): A225_1744.
Enzyme N6-(dihydrolipoyl)lysine => Enzyme N6-(lipoyl)lysine. Enzyme N6-(dihydrolipoyl)lysine + NAD+ <=> Enzyme N6-(lipoyl)lysine + NADH + H+ (R07618, EC 1.8.1.4). Catalysed by dihydrolipoyl dehydrogenase: A225_0920, A225_2957.

## Compounds on the reference map, across all species
Acetyl-CoA; 2-Oxoglutarate; Glycine; Succinate; L-Lysine; Thiamin diphosphate; Butanoyl-CoA; Acetoacetate; 2-Oxoadipate; Acetoacetyl-CoA; L-Pipecolate; 5-Aminopentanoate; N6-(L-1,3-Dicarboxypropyl)-L-lysine; (S)-2,3,4,5-Tetrahydropyridine-2-carboxylate; Carnitine; Glutarate; Glutaryl-CoA; D-Lysine; Crotonoyl-CoA; L-2-Aminoadipate; 5-Aminopentanamide; (R)-2-Hydroxyglutarate; (3S)-3,6-Diaminohexanoate; (S)-3-Hydroxybutanoyl-CoA; 4-Trimethylammoniobutanal; 4-Trimethylammoniobutanoate; (3S,5S)-3,5-Diaminohexanoate; Procollagen 5-hydroxy-L-lysine; (3S)-3-Hydroxy-N6,N6,N6-trimethyl-L-lysine; Cadaverine; Protein lysine; N6-Acetyl-L-lysine; 5-Acetamidopentanoate; (S)-2-Hydroxyglutarate; 6-Amino-2-oxohexanoate; 5-Oxopentanoate; 5-Phosphooxy-L-lysine; (S)-5-Amino-3-oxohexanoic acid; N6,N6,N6-Trimethyl-L-lysine; D-Lysopine; L-2-Aminoadipate 6-semialdehyde; Delta1-Piperideine-2-carboxylate; 5-(D-Galactosyloxy)-L-lysine-procollagen; (2R,5S)-2,5-Diaminohexanoate; L-3-Aminobutyryl-CoA; Protein N6-methyl-L-lysine; Protein N6,N6-dimethyl-L-lysine; Protein N6,N6,N6-trimethyl-L-lysine; 6-Acetamido-2-oxohexanoate; 2-Amino-5-oxohexanoate; [Dihydrolipoyllysine-residue succinyltransferase] S-glutaryldihydrolipoyllysine; 5-Aminopentanal; Enzyme N6-(lipoyl)lysine; Enzyme N6-(dihydrolipoyl)lysine; L-Hydroxylysine; 4-Carboxy-1-hydroxybutyryl-ThPP

## Related pathways
Citrate cycle (TCA cycle); Lysine biosynthesis; Biotin metabolism
